Alpha-ribazole biosynthesis in Gulbenkiania mobilis

Class: Nucleoside biosynthesis. Proteins placed by automatic annotation (unreviewed entries).

Sub-pathway: alpha-ribazole from 5,6-dimethylbenzimidazole
Step 1 of 2: nicotinate-nucleotide--dimethylbenzimidazole phosphoribosyltransferase (EC 2.4.2.21). Genes: cobT (Ga0061063_0889, A0A0K6GU22)
  5,6-dimethylbenzimidazole + nicotinate beta-D-ribonucleotide = alpha-ribazole 5'-phosphate + nicotinate + H(+) [RHEA:11196]
